L-lysine biosynthesis via DAP pathway in Candidatus Pantoea deserta

Class: Amino-acid biosynthesis. Proteins placed by automatic annotation (unreviewed entries).

Sub-pathway: (S)-tetrahydrodipicolinate from L-aspartate
Step 1 of 4: aspartate kinase (EC 2.7.2.4). Genes: lysC (BBB56_02570, A0A3N4P8Y4)
  L-aspartate + ATP = 4-phospho-L-aspartate + ADP [RHEA:23776]
Step 1 of 4: aspartate kinase (EC 2.7.2.4); homoserine dehydrogenase (EC 1.1.1.3). Genes: BBB56_00840 (A0A3N4P6X9), BBB56_11300 (A0A3N4P8M1)
  L-aspartate + ATP = 4-phospho-L-aspartate + ADP [RHEA:23776]
  L-homoserine + NADP(+) = L-aspartate 4-semialdehyde + NADPH + H(+) [RHEA:15761]
  L-homoserine + NAD(+) = L-aspartate 4-semialdehyde + NADH + H(+) [RHEA:15757]
Step 2 of 4: aspartate-semialdehyde dehydrogenase (EC 1.2.1.11). Genes: asd (BBB56_09165, A0A3N4P2N8)
  L-aspartate 4-semialdehyde + phosphate + NADP(+) = 4-phospho-L-aspartate + NADPH + H(+) [RHEA:24284]
Step 3 of 4: 4-hydroxy-tetrahydrodipicolinate synthase (EC 4.3.3.7). Genes: dapA (BBB56_08130, A0A3N4P1U8)
  L-aspartate 4-semialdehyde + pyruvate = (2S,4S)-4-hydroxy-2,3,4,5-tetrahydrodipicolinate + H2O + H(+) [RHEA:34171]
Step 4 of 4: 4-hydroxy-tetrahydrodipicolinate reductase (EC 1.17.1.8). Genes: dapB (BBB56_00725, A0A3N4P6V7)
  (S)-2,3,4,5-tetrahydrodipicolinate + NADP(+) + H2O = (2S,4S)-4-hydroxy-2,3,4,5-tetrahydrodipicolinate + NADPH + H(+) [RHEA:35331]
  (S)-2,3,4,5-tetrahydrodipicolinate + NAD(+) + H2O = (2S,4S)-4-hydroxy-2,3,4,5-tetrahydrodipicolinate + NADH + H(+) [RHEA:35323]

Sub-pathway: LL-2,6-diaminopimelate from (S)-tetrahydrodipicolinate (succinylase route)
Step 1 of 3: 2,3,4,5-tetrahydropyridine-2,6-dicarboxylate N-succinyltransferase (EC 2.3.1.117). Genes: dapD (BBB56_00170, A0A3N4P7Y6)
  (S)-2,3,4,5-tetrahydrodipicolinate + succinyl-CoA + H2O = (S)-2-succinylamino-6-oxoheptanedioate + CoA [RHEA:17325]
Step 2 of 3: succinyldiaminopimelate transaminase (EC 2.6.1.17); acetylornithine transaminase (EC 2.6.1.11). Genes: astC (BBB56_20590, A0A3N4NIM8), argD (BBB56_15490, A0A3N4NQ80), argD (BBB56_08895, A0A3N4P4X3)
  N-succinyl-(2S,6S)-2,6-diaminopimelate + 2-oxoglutarate = (S)-2-succinylamino-6-oxoheptanedioate + L-glutamate [RHEA:11960]
  N(2)-acetyl-L-ornithine + 2-oxoglutarate = N-acetyl-L-glutamate 5-semialdehyde + L-glutamate [RHEA:18049]
Step 3 of 3: succinyl-diaminopimelate desuccinylase (EC 3.5.1.18). Genes: dapE (BBB56_08095, A0A3N4P7F3)
  N-succinyl-(2S,6S)-2,6-diaminopimelate + H2O = (2S,6S)-2,6-diaminopimelate + succinate [RHEA:22608]

Sub-pathway: DL-2,6-diaminopimelate from LL-2,6-diaminopimelate
Step 1 of 1: diaminopimelate epimerase (EC 5.1.1.7). Genes: dapF (BBB56_11645, A0A3N4NXL5)
  (2S,6S)-2,6-diaminopimelate = meso-2,6-diaminopimelate [RHEA:15393]

Sub-pathway: L-lysine from DL-2,6-diaminopimelate
Step 1 of 1: diaminopimelate decarboxylase (EC 4.1.1.20). Genes: lysA (BBB56_14610, A0A3N4NRI1)
  meso-2,6-diaminopimelate + H(+) = L-lysine + CO2 [RHEA:15101]
